Organism: Physcomitrium patens
Source: MapMan bin assignment (MapMan store resource 542)

Genes assigned to this bin (1):
- pp3c27_1990v3.1

MapMan bin: RNA biosynthesis > RNA polymerase II-dependent transcription > transcription co-activation > TAF module shared with SAGA/TFIId complexes > component TAF6
Identifier: 15.3.4.1.2
Parent bin: RNA biosynthesis > RNA polymerase II-dependent transcription > transcription co-activation > TAF module shared with SAGA/TFIId complexes
